Organism: Salvia bowleyana
Source: MapMan bin assignment (PLAZA 5.0)

Genes assigned to this bin (3):
- SalBow1G0398
- SalBow1G7888
- SalBow3G2179

MapMan bin: Carbohydrate metabolism > nucleotide sugar biosynthesis > UDP-D-glucuronic acid biosynthesis > myo-inositol oxidation pathway (MIOP) > myo-inositol oxygenase
Identifier: 3.13.3.2.1
Parent bin: Carbohydrate metabolism > nucleotide sugar biosynthesis > UDP-D-glucuronic acid biosynthesis > myo-inositol oxidation pathway (MIOP)
